Amino Acid Metabolism in Bacillus novalis FJAT 14227
Subsystem of EMBL GEMs Bacillus novalis FJAT 14227, a genome-scale metabolic model of Bacillus novalis FJAT 14227. It holds 6 reactions and 6 genes.
The model file names no subsystems; reactions are grouped by the subsystem or pathway that their identifiers have in BiGG, VMH, KEGG or MetaCyc, so a group may be only a fragment of its pathway.

1. L-alanine dehydrogenase (ALAD_L), EC 1.4.1.1
   L-Alanine + H2O + NAD+ -> H+ + NADH + Ammonium + Pyruvate  (cytosol)
   Genes: WP_066084006.1 or WP_066090796.1

2. Glutamate synthase (Ferredoxin) (GLUSz)
   2-Oxoglutarate + L-Glutamine + 2 H+ + Ferredoxin (reduced form 4:2) -> 2 L-Glutamate + Ferredoxin (oxidized form 4:2)  (cytosol)
   Genes: WP_066096203.1

3. Ornithine transacetylase (ORNTAC), EC 2.3.1.35
   N2-Acetyl-L-ornithine + L-Glutamate <-> N-Acetyl-L-glutamate + Ornithine  (cytosol)
   Genes: WP_066083789.1 or WP_066086282.1

4. Phenylacetate-CoA ligase (hydroxyphenylacetate) (PACCOAL2), EC 6.2.1.-
   ATP + CoA + 4-Hydroxyphenylacetate -> AMP + Diphosphate + 4 Hydroxyphenylacetyl CoA C29H42N7O18P3S  (cytosol)
   Genes: WP_066087827.1

5. Phenylacetate-CoA ligase (indoleacetate) (PACCOAL3)
   ATP + CoA + Indole 3 acetate -> AMP + Diphosphate + S-2-(indol-3-yl)acetyl-CoA  (cytosol)
   Genes: WP_066087827.1

6. Pyridoxal-5-phosphate synthase (PLPS)
   Glyceraldehyde 3-phosphate + L-Glutamine + Alpha-D-Ribose 5-phosphate -> L-Glutamate + H+ + 3 H2O + Phosphate + Pyridoxal 5'-phosphate  (cytosol)